Edwardsiella ictaluri KB20921

Carbohydrate-active enzymes of this genome, by CAZy family (locus or protein name [GenBank protein]).
Taxonomy ID: 67780
Lineage: cellular organisms; Bacteria; Pseudomonadati; Pseudomonadota; Gammaproteobacteria; Enterobacterales; Hafniaceae; Edwardsiella
Glycoside Hydrolases (GH) in 32 proteins; GlycosylTransferases (GT) in 33 proteins; Polysaccharide Lyases (PL) in 2 proteins; Carbohydrate Esterases (CE) in 3 proteins; Carbohydrate-Binding Modules (CBM) in 7 proteins

GH1 (1): KB20921_29790 (fragment) [BEI03718.1]
GH2 (1): KB20921_30210 (UidA) [BEI03760.1]
GH3 (3): KB20921_23620 (BglX) [BEI03101.1]; KB20921_28490 (fragment) [BEI03588.1]; KB20921_16420 (NagZ) [BEI02381.1]
GH4 (2): KB20921_16160 (MelA) [BEI02355.1]; KB20921_30130 [BEI03752.1]
GH8 (1): KB20921_33250 (BcsZ) [BEI04064.1]
GH13 (1): KB20921_19230 [BEI02662.1]
GH18+GH18+GH18 (1): KB20921_19490 (fragment) [BEI02688.1]
GH20 (1): KB20921_25800 [BEI03319.1]
GH23 (6): KB20921_08130 (MltF) [BEI01552.1]; KB20921_15820 [BEI02321.1]; KB20921_08910 [BEI01630.1]; KB20921_03060 (MltC) [BEI01045.1]; KB20921_05770 (SltY) [BEI01316.1]; KB20921_26210 [BEI03360.1]
GH23+CBM50+CBM50 (1): KB20921_28110 (MltD) [BEI03550.1]
GH73 (1): KB20921_12380 (FlgJ) [BEI01977.1]
GH77 (1): KB20921_32430 (MalQ) [BEI03982.1]
GH102 (1): KB20921_07490 (MltA) [BEI01488.1]
GH103 (1): KB20921_24760 (MltB) [BEI03215.1]
GH105 (1): KB20921_24960 [BEI03235.1]
GH108 (2): KB20921_18150 (fragment) [BEI02554.1]; KB20921_20290 [BEI02768.1]
GH154 (1): KB20921_24930 [BEI03232.1]
GH186 (1): KB20921_11610 [BEI01900.1]
GHnc (2): KB20921_02470 (fragment) [BEI00986.1]; KB20921_21020 (MltG) [BEI02841.1]
GT2 (3): KB20921_11620 (MdoH) [BEI01901.1]; KB20921_12920 (ArnC) [BEI02031.1]; KB20921_00520 [BEI00791.1]
GT4 (7): KB20921_00590 [BEI00798.1]; KB20921_00580 (fragment) [BEI00797.1]; KB20921_11960 [BEI01935.1]; KB20921_00550 [BEI00794.1]; KB20921_11980 (fragment) [BEI01937.1]; KB20921_11970 (fragment) [BEI01936.1]; KB20921_00540 [BEI00793.1]
GT5 (1): KB20921_32480 (GlgA) [BEI03987.1]
GT9 (3): KB20921_00560 (RfaQ) [BEI00795.1]; KB20921_00610 (RfaF) [BEI00800.1]; KB20921_00600 (RfaC) [BEI00799.1]
GT19 (1): KB20921_07810 (LpxB) [BEI01520.1]
GT25 (3): KB20921_22660 [BEI03005.1]; KB20921_22620 [BEI03001.1]; KB20921_11950 (LsgD) [BEI01934.1]
GT26 (1): KB20921_00910 (WecG) [BEI00830.1]
GT28 (1): KB20921_06760 (MurG) [BEI01415.1]
GT30 (1): KB20921_00530 (WaaA) [BEI00792.1]
GT35 (2): KB20921_32420 (MalP) [BEI03981.1]; KB20921_32490 (GlgP) [BEI03988.1]
GT51 (3): KB20921_32050 (MrcA) [BEI03944.1]; KB20921_07320 (MrcB) [BEI01471.1]; KB20921_05660 (MtgA) [BEI01305.1]
GT52 (1): KB20921_12030 [BEI01942.1]
GT56 (1): KB20921_00890 [BEI00828.1]
GT73 (1): KB20921_23600 [BEI03099.1]
GT83 (1): KB20921_12950 (ArnT) [BEI02034.1]
GT119 (2): KB20921_06750 (FtsW) [BEI01414.1]; KB20921_26110 (MrdB) [BEI03350.1]
GT120 (1): KB20921_00900 (WzyE) [BEI00829.1]
PL8 (2): KB20921_29000 [BEI03639.1]; KB20921_28990 [BEI03638.1]
CE9 (2): KB20921_25860 (Naga_2) [BEI03325.1]; KB20921_24970 (Naga_1) [BEI03236.1]
CE11 (1): KB20921_06820 (LpxC) [BEI01421.1]
CBM34+GH13 (1): KB20921_09590 (MalZ) [BEI01698.1]
CBM48+GH13 (2): KB20921_32460 (GlgX) [BEI03985.1]; KB20921_32450 (GlgB) [BEI03984.1]
CBM50 (2): KB20921_14560 (MepM) [BEI02195.1]; KB20921_28570 (NlpD) [BEI03596.1]
CBM50+CBM50 (1): KB20921_03780 (AmiB) [BEI01117.1]